Chorismate biosynthesis in Dyella dinghuensis

Class: Metabolic intermediate biosynthesis. Proteins placed by automatic annotation (unreviewed entries).

Sub-pathway: chorismate from D-erythrose 4-phosphate and phosphoenolpyruvate
Step 1 of 7: 3-deoxy-7-phosphoheptulonate synthase (EC 2.5.1.54). Genes: EKH79_00835 (A0A432LXZ6)
  D-erythrose 4-phosphate + phosphoenolpyruvate + H2O = 7-phospho-2-dehydro-3-deoxy-D-arabino-heptonate + phosphate [RHEA:14717]
Step 2 of 7: 3-dehydroquinate synthase (EC 4.2.3.4). Genes: aroB (EKH79_16055, A0A432LRZ7)
  7-phospho-2-dehydro-3-deoxy-D-arabino-heptonate = 3-dehydroquinate + phosphate [RHEA:21968]
Step 3 of 7: 3-dehydroquinate dehydratase (EC 4.2.1.10). Genes: EKH79_00515 (A0A3S0RGU2), aroQ (EKH79_17505, A0A432LPB2)
  3-dehydroquinate = 3-dehydroshikimate + H2O [RHEA:21096]
Step 4 of 7: shikimate dehydrogenase (NADP(+)) (EC 1.1.1.25). Genes: aroE (EKH79_13170, A0A432LSY1)
  shikimate + NADP(+) = 3-dehydroshikimate + NADPH + H(+) [RHEA:17737]
Step 5 of 7: shikimate kinase (EC 2.7.1.71). Genes: aroK (EKH79_16060, A0A3S0PAR5)
  shikimate + ATP = 3-phosphoshikimate + ADP + H(+) [RHEA:13121]
Step 6 of 7: 3-phosphoshikimate 1-carboxyvinyltransferase (EC 2.5.1.19). Genes: aroA (EKH79_02680, A0A3S0WRK4)
  3-phosphoshikimate + phosphoenolpyruvate = 5-O-(1-carboxyvinyl)-3-phosphoshikimate + phosphate [RHEA:21256]
Step 7 of 7: chorismate synthase (EC 4.2.3.5). Genes: aroC (EKH79_01960, A0A3S0RW41)
  5-O-(1-carboxyvinyl)-3-phosphoshikimate = chorismate + phosphate [RHEA:21020]
